Organism: Desulfosporosinus lacus DSM 15449. Proteins placed by automatic annotation (unreviewed entries).

Sub-pathway: formate from formaldehyde (H(4)MPT route)
Step 3 of 5: methenyltetrahydromethanopterin cyclohydrolase (EC 3.5.4.27). Genes: mch (SAMN02746098_01194, A0A1M5V4C0), mch (SAMN02746098_03380, A0A1M5ZLV4), mch (SAMN02746098_03844, A0A1M6A0B7)
  5,10-methenyl-5,6,7,8-tetrahydromethanopterin + H2O = N(5)-formyl-5,6,7,8-tetrahydromethanopterin + H(+) [RHEA:19053]
Step 4 of 5: formylmethanofuran--tetrahydromethanopterin N-formyltransferase (EC 2.3.1.101). Genes: ffsA (SAMN02746098_01196, A0A1M5V4E8), ffsA (SAMN02746098_03846, A0A1M6A0H2)
  N-formylmethanofuran + 5,6,7,8-tetrahydromethanopterin + H(+) = N(5)-formyl-5,6,7,8-tetrahydromethanopterin + methanofuran [RHEA:18061]

Pathway: formaldehyde degradation (one-carbon metabolism) in Desulfosporosinus lacus DSM 15449.
